Bacteriochlorophyll biosynthesis in Rhodobacter aestuarii

Class: Porphyrin-containing compound metabolism. Proteins placed by automatic annotation (unreviewed entries).

Member: magnesium chelatase (EC 6.6.1.1). Genes: SAMN05421580_10623 (A0A1N7MKE3), SAMN05421580_10622 (A0A1N7MKS4)
  protoporphyrin IX + Mg(2+) + ATP + H2O = Mg-protoporphyrin IX + ADP + phosphate + 3 H(+) [RHEA:13961]
Member: chlorophyllide a reductase (EC 1.3.7.15). Genes: SAMN05421580_10610 (A0A1N7MJS6)
  3-deacetyl-3-(1-hydroxyethyl)bacteriochlorophyllide a + 2 oxidized [2Fe-2S]-[ferredoxin] + ADP + phosphate = 3-devinyl-3-(1-hydroxyethyl)chlorophyllide a + 2 reduced [2Fe-2S]-[ferredoxin] + ATP + H2O + H(+) [RHEA:48948]
  bacteriochlorophyllide a + 2 oxidized [2Fe-2S]-[ferredoxin] + ADP + phosphate = 3-acetyl-3-devinylchlorophyllide a + 2 reduced [2Fe-2S]-[ferredoxin] + ATP + H2O + H(+) [RHEA:48944]
  3-deacetyl-3-vinylbacteriochlorophyllide a + 2 oxidized [2Fe-2S]-[ferredoxin] + ADP + phosphate = chlorophyllide a + 2 reduced [2Fe-2S]-[ferredoxin] + ATP + H2O + H(+) [RHEA:37051]
Other members. Genes: SAMN05421580_10611 (A0A1N7MKE1)
